Protein homeostasis > ubiquitin-proteasome system > ubiquitin-fold protein conjugation > ubiquitin conjugation (ubiquitylation) > ubiquitin-ligase E3 activities > U-Box E3 ligase activities > group-II ligase
Oryza sativa Japonica Group, MapMan bin assignment (MapMan store resource 541)

Identifier: 19.2.2.1.4.2.1
Parent bin: Protein homeostasis > ubiquitin-proteasome system > ubiquitin-fold protein conjugation > ubiquitin conjugation (ubiquitylation) > ubiquitin-ligase E3 activities > U-Box E3 ligase activities

Genes assigned to this bin (27):
LOC107276525, LOC112936149, LOC4325007, LOC4325040, LOC4325756, LOC4327575, LOC4328818, LOC4330463, LOC4330595, LOC4330628, LOC4332412, LOC4333620, LOC4335543, LOC4339101, LOC4339839, LOC4340611, LOC4340750, LOC4341049, LOC4344480, LOC4345574, LOC4346922, LOC4346948, LOC4351974, LOC4352575, LOC9267566,
LOC9268476, LOC9269482
